N(7)-methylguanine-tRNA biosynthesis in Colletotrichum tanaceti

Class: tRNA modification. Proteins placed by automatic annotation (unreviewed entries).

Member: tRNA (guanine(46)-N(7))-methyltransferase (EC 2.1.1.33). Genes: TRM8 (CTA1_3872, A0A4V6DHZ6)
  guanosine(46) in tRNA + S-adenosyl-L-methionine = N(7)-methylguanosine(46) in tRNA + S-adenosyl-L-homocysteine [RHEA:42708]
Other members. Genes: trm82 (CTA1_3791, A0A4U6XP89)
